phaeogem Aureococcus anophagefferens: nicotine degradation I (pyridine pathway)
Organism: Aureococcus anophagefferens
4 reactions and 12 genes.

1. 4-methylaminobutanoate:oxygen oxidoreductase (demethylating) (RXN-13067)
   H2O + 4-methylaminobutanoate + dioxygen => 4-aminobutanoate + formaldehyde + hydrogen peroxide  (cytosol)
   Genes: EGB04859 and EGB07934

2. 4-Aminobutanoate:2-oxoglutarate aminotransferase (GABATRANSAM-RXN)
   4-aminobutanoate + 2-oxoglutarate <=> L-glutamate + succinate semialdehyde  (cytosol)
   Genes: EGB05608

3. Succinate-semialdehyde:NADP+ oxidoreductase (SUCCSEMIALDDEHYDROG-RXN)
   succinate semialdehyde + NADP+ + H2O => succinate + NADPH + 2 H+  (cytosol)
   Genes: (EGB02846 and EGB04962 and EGB03191) or (EGB08292) or (EGB03697)

4. 2-Oxoglutaramate amidohydrolase (RXN-13072)
   2-oxoglutaramate + H2O => 2-oxoglutarate + ammonium  (cytosol)
   Genes: (EGB07109) or (EGB07482 and EGB06207) or (EGB09163)

Genes: EGB05608, EGB04859, EGB07934, EGB07109, EGB07482, EGB06207, EGB09163, EGB02846, EGB04962, EGB03191, EGB08292, EGB03697